Subunit: PI4KA
Organism: Homo sapiens

Predicted complexes listed under this subunit:
1. PI4KA [hu.MAP2]
2. PI4KA, PLBD1 [hu.MAP2]
3. PI4KA, HYCC1 [hu.MAP3]
4. PI4KA, HYCC1, DECR2 [hu.MAP3]
5. SLC12A8, PI4KA, P2RY8, HYCC1 [hu.MAP3]